# Carotenoid biosynthesis - Caulobacter vibrioides NA1000
KEGG pathway ccs00906
Organism: Caulobacter vibrioides NA1000 (Prokaryotes > Bacteria > Alphaproteobacteria > Caulobacter)
The steps and any description are KEGG's general ones. This genome's genes are matched to them by orthology.
Class: Metabolism > Metabolism of terpenoids and polyketides

## Reactions
  Geranylgeranyl diphosphate => Prephytoene diphosphate. 2 Geranylgeranyl diphosphate <=> Diphosphate + Prephytoene diphosphate (R02065, EC 2.5.1.32). Catalysed by 15-cis-phytoene synthase: CCNA_02066.
  Prephytoene diphosphate => 15-cis-Phytoene. Prephytoene diphosphate <=> Diphosphate + 15-cis-Phytoene (R04218, EC 2.5.1.32). Catalysed by 15-cis-phytoene synthase: CCNA_02066.
  Prephytoene diphosphate => 15-cis-Phytoene. Prephytoene diphosphate <=> all-trans-Phytoene + Diphosphate (R07270, EC 2.5.1.32). Catalysed by 15-cis-phytoene synthase: CCNA_02066.
